Exchange and demand reactions in unclassified Prevotella (metagenomic species pangenome msp_1636)
Subsystem of Gut microbiome atlas model msp_1636, a genome-scale metabolic model of unclassified Prevotella (metagenomic species pangenome msp_1636). It holds 133 reactions.

Boundary reactions, boundary, both ways: Cl-; Cu2+; Mg; Ca2+; H2O; Fe2+; fe3; L-Alanine; L-Arginine; L-Asparagine; L-Aspartate; L-Cysteine; L-Glutamate; L-Glutamine; L-Histidine; L-Isoleucine; L-Leucine; L-Lysine; L-Methionine; L-Phenylalanine; L-Threonine; L-Tryptophan; L-Tyrosine; L-Valine; Glycine; L-Proline; Mn2+; Co2+; Folate; H+; Zn2+; L-Serine.

Boundary reactions, boundary, closed by default: Sulfate; NH3; Nitrite; O2; H2S; Amylotriose; BIOT; Cytidine; Cytosine; D-Alanine; Deoxyguanosine; Deoxyinosine; Deoxyuridine; Glycerol; GSH; Guanine; Homocysteine; L-Inositol; Ornithine; PPi; XAN; 5'-Deoxyadenosine; Calomide; Cbl; Cys-Gly; Glycolaldehyde; Maltohexaose; Methanol; N-Acetyl-D-glucosamine; PM; Putrescine; Salicin; Sorbitol; Spermidine; Taurine; Thiamin; TRHL; Ursin; Oxidized glutathione; Adenine; Nicotinamide; D-Glutamate; Nitrate; N-Acetyl-D-mannosamine; Siroheme; Menaquinone 7; 2-Demethylmenaquinone 8; Menaquinone 8; Ubiquinone-8; ABEE; Neu5Ac; Nicotinamide ribonucleotide; 1,2-Diacyl-sn-glycerol dioctadecanoyl; L-Fucose; Arabinan; Amylose; Melitose; H2O2; NO; Sulfite.

Boundary reactions, boundary, leaves the system: Biomass; Butyrate; D-Lactate; Ethanol; Formate; Propionate; CO2; Acetate; Succinate; Acetaldehyde; Choline; Acetoacetate; Fumarate; indol; Isovaleric acid.

Boundary reactions, boundary, enters the system: Phosphate; D-Glucose; Adenosine; AMP; Deoxyadenosine; Deoxycytidine; D-Ribose; Heme; HYXN; Inosine; LACT; L-Arabinose; Maltose; Niacin; Pyridoxal; Riboflavin; Sucrose; Thyminose; Uracil; Uridine; PAN; D-Fructose; D-Mannose; beta D-Galactose; Starch; Melibiose.